A KEGG organism pathway
Organism: Sulfolobus acidocaldarius SUSAZ (Prokaryotes > Archaea > Thermoproteota > Sulfolobus)
The steps and any description are KEGG's general ones. This genome's genes are matched to them by orthology.

Reaction sequence 1:
(1) 3-Methyl-2-oxobutanoic acid + Acetyl-CoA => alpha-Isopropylmalate. alpha-Isopropylmalate + CoA <=> Acetyl-CoA + 3-Methyl-2-oxobutanoic acid + H2O (R01213, EC 2.3.3.13). Catalysed by 2-isopropylmalate synthase: SUSAZ_04310, SUSAZ_06230, SUSAZ_10950.
(2) alpha-Isopropylmalate <=> (2R,3S)-3-Isopropylmalate. alpha-Isopropylmalate <=> 2-Isopropylmaleate + H2O (R03968, EC 4.2.1.33). Catalysed by 3-isopropylmalate/(R)-2-methylmalate dehydratase large subunit: SUSAZ_01285; 3-isopropylmalate/(R)-2-methylmalate dehydratase small subunit: SUSAZ_01280. Then: (2R,3S)-3-Isopropylmalate <=> 2-Isopropylmaleate + H2O (R04001, EC 4.2.1.33). Catalysed by 3-isopropylmalate/(R)-2-methylmalate dehydratase large subunit: SUSAZ_01285; 3-isopropylmalate/(R)-2-methylmalate dehydratase small subunit: SUSAZ_01280.
(3) (2R,3S)-3-Isopropylmalate => 4-Methyl-2-oxopentanoate. (2R,3S)-3-Isopropylmalate + NAD+ <=> (2S)-2-Isopropyl-3-oxosuccinate + NADH + H+ (R04426, EC 1.1.1.85). Catalysed by 3-isopropylmalate dehydrogenase: SUSAZ_02720. Then: 4-Methyl-2-oxopentanoate + CO2 <=> (2S)-2-Isopropyl-3-oxosuccinate (R01652). Non-enzymatic.

Reaction sequence 2 (genes listed for only part of it):
(1) Pyruvate => (S)-2-Acetolactate. (S)-2-Acetolactate + CO2 <=> 2 Pyruvate (R00226, EC 2.2.1.6). Catalysed by acetolactate synthase I/II/III large subunit: SUSAZ_05320, SUSAZ_07375, SUSAZ_10715.
(2) (S)-2-Acetolactate <=> 3-Hydroxy-3-methyl-2-oxobutanoic acid (R05071, EC 1.1.1.86). Catalysed by ketol-acid reductoisomerase: SUSAZ_07365.
(3) 3-Hydroxy-3-methyl-2-oxobutanoic acid <=> (R)-2,3-Dihydroxy-3-methylbutanoate. (R)-2,3-Dihydroxy-3-methylbutanoate + NADP+ <=> 3-Hydroxy-3-methyl-2-oxobutanoic acid + NADPH + H+ (R04440, EC 1.1.1.86). Catalysed by ketol-acid reductoisomerase: SUSAZ_07365.
* Alternative to steps 2-3: (S)-2-Acetolactate => (R)-2,3-Dihydroxy-3-methylbutanoate. (R)-2,3-Dihydroxy-3-methylbutanoate + NADP+ <=> (S)-2-Acetolactate + NADPH + H+ (R04439, EC 1.1.1.86). Catalysed by ketol-acid reductoisomerase: SUSAZ_07365.
(4) (R)-2,3-Dihydroxy-3-methylbutanoate => 3-Methyl-2-oxobutanoic acid. (R)-2,3-Dihydroxy-3-methylbutanoate <=> 3-Methyl-2-oxobutanoic acid + H2O (R04441, EC 4.2.1.9). Catalysed by dihydroxy-acid dehydratase: SUSAZ_08130.
(5) 3-Methyl-2-oxobutanoic acid => L-Valine. Reaction R01214. No gene is listed for this step.
(6) New starting compound: 2-Oxobutanoate => (S)-2-Aceto-2-hydroxybutanoate. Pyruvate + 2-Oxobutanoate <=> (S)-2-Aceto-2-hydroxybutanoate + CO2 (R08648, EC 2.2.1.6). Catalysed by acetolactate synthase I/II/III large subunit: SUSAZ_05320, SUSAZ_07375, SUSAZ_10715.
(7) (S)-2-Aceto-2-hydroxybutanoate <=> (R)-3-Hydroxy-3-methyl-2-oxopentanoate (R05069, EC 1.1.1.86). Catalysed by ketol-acid reductoisomerase: SUSAZ_07365.
(8) (R)-3-Hydroxy-3-methyl-2-oxopentanoate <=> (R)-2,3-Dihydroxy-3-methylpentanoate. (R)-2,3-Dihydroxy-3-methylpentanoate + NADP+ <=> (R)-3-Hydroxy-3-methyl-2-oxopentanoate + NADPH + H+ (R05068, EC 1.1.1.86). Catalysed by ketol-acid reductoisomerase: SUSAZ_07365.
(9) (R)-2,3-Dihydroxy-3-methylpentanoate => (S)-3-Methyl-2-oxopentanoic acid. (R)-2,3-Dihydroxy-3-methylpentanoate <=> (S)-3-Methyl-2-oxopentanoic acid + H2O (R05070, EC 4.2.1.9). Catalysed by dihydroxy-acid dehydratase: SUSAZ_08130.
(10) (S)-3-Methyl-2-oxopentanoic acid => L-Isoleucine. Reaction R02199. No gene is listed for this step.

Reaction sequence 3 (genes listed for only part of it):
(1) Pyruvate => (R)-2-Methylmalate. Reaction R07399. No gene is listed for this step.
(2) (R)-2-Methylmalate => 2-Methylmaleate. (R)-2-Methylmalate <=> 2-Methylmaleate + H2O (R03896, EC 4.2.1.35). Catalysed by 3-isopropylmalate/(R)-2-methylmalate dehydratase large subunit: SUSAZ_01285; 3-isopropylmalate/(R)-2-methylmalate dehydratase small subunit: SUSAZ_01280.
(3) 2-Methylmaleate => D-erythro-3-Methylmalate. 2-Methylmaleate + H2O <=> D-erythro-3-Methylmalate (R03898, EC 4.2.1.35). Catalysed by 3-isopropylmalate/(R)-2-methylmalate dehydratase large subunit: SUSAZ_01285; 3-isopropylmalate/(R)-2-methylmalate dehydratase small subunit: SUSAZ_01280.
(4) D-erythro-3-Methylmalate => 2-Oxobutanoate. 2-Oxobutanoate + CO2 + NADH + H+ <=> D-erythro-3-Methylmalate + NAD+ (R00994, EC 1.1.1.85). Catalysed by 3-isopropylmalate dehydrogenase: SUSAZ_02720.

Further reactions:
* L-Threonine => 2-Oxobutanoate. L-Threonine <=> 2-Oxobutanoate + Ammonia (R00996, EC 4.3.1.19). Catalysed by threonine dehydratase: SUSAZ_03210.

This pathway is Valine, leucine and isoleucine biosynthesis - Sulfolobus acidocaldarius SUSAZ.
KEGG pathway sacs00290
Class: Metabolism > Amino acid metabolism

Modules complete in this genome:
* Leucine biosynthesis, 2-oxoisovalerate => 2-oxoisocaproate (M00432)
